Pathway: Integrated stress response (ISR) signaling pathway - Entomomonas sp. E2T0
KEGG pathway ento04156
Organism: Entomomonas sp. E2T0 (Prokaryotes > Bacteria > other Gammaproteobacteria > Entomomonas)
The steps and any description are KEGG's general ones. This genome's genes are matched to them by orthology.
Only part of this genome's gene assignments is listed here.
Class: Cellular Processes > Cell growth and death

Genes
* dnaK (MTZ49_04530): molecular chaperone DnaK [K04043]
* groL (MTZ49_02535): chaperonin GroEL [K04077; EC 5.6.1.7]
